Menaquinone biosynthesis in Pseudomonas saponiphila

Class: Quinol/quinone metabolism. Proteins placed by automatic annotation (unreviewed entries).

Sub-pathway: menaquinol from 1,4-dihydroxy-2-naphthoate
Step 2 of 2: demethylmenaquinone methyltransferase (EC 2.1.1.163); 2-methoxy-6-polyprenyl-1,4-benzoquinol methylase (EC 2.1.1.201). Genes: ubiE (SAMN05216178_5172, A0A1H4VZH7)
  a 2-demethylmenaquinol + S-adenosyl-L-methionine = a menaquinol + S-adenosyl-L-homocysteine + H(+) [RHEA:42640]
  a 2-methoxy-6-(all-trans-polyprenyl)benzene-1,4-diol + S-adenosyl-L-methionine = a 5-methoxy-2-methyl-3-(all-trans-polyprenyl)benzene-1,4-diol + S-adenosyl-L-homocysteine + H(+) [RHEA:28286]
